One subsystem of Path2Models BMID000000141103, a genome-scale metabolic model of Tribolium castaneum: 16 reactions and 16 genes.
The model assigns no subsystems; reactions are grouped by the KEGG pathway of their KEGG reaction, so a group may be only a fragment of its pathway. Arrows are two-way because the pipeline did not curate directions.

- 2-oxoglutarate + L-tyrosine zwitterion <=> 3-(4-hydroxyphenyl)pyruvate + L-glutamate in the intracellular. L-tyrosine:2-oxoglutarate aminotransferase (EC 2.6.1.1, 2.6.1.5, 2.6.1.57, 2.6.1.9), encoded by Tat or Got1 or Got2. KEGG R00734.
- CO(2) + homogentisate <=> 3-(4-hydroxyphenyl)pyruvate + dioxygen in the intracellular. 4-Hydroxyphenylpyruvate:oxygen oxidoreductase (hydroxylating,decarboxylating) (EC 1.13.11.27), encoded by Hpd. KEGG R02521.
- 3-(4-hydroxyphenyl)pyruvate <=> 3-(4-hydroxyphenyl)pyruvate in the intracellular. 3-(4-Hydroxyphenyl)pyruvate keto-enol-isomerase (EC 5.3.2.1), encoded by LOC100142248 or LOC656105. KEGG R03342.
- H(+) + H2O + dioxygen + L-tyrosine zwitterion <=> H(+) + NH4(+) + 3-(4-hydroxyphenyl)pyruvate + hydrogen peroxide in the intracellular. L-Tyrosine:oxygen oxidoreductase (deaminating) (EC 1.4.3.2), encoded by Got1 or Got2 or Tat. KEGG R00729.
- pyruvate + L-tyrosine zwitterion <=> 3-(4-hydroxyphenyl)pyruvate + L-alanine zwitterion in the intracellular. L-tyrosine:pyruvate aminotransferase (EC 2.6.1.58), encoded by Got1 or Got2 or Tat. KEGG R09254.
- H(+) + H2O + L-dehydroascorbate + noradrenaline <=> ascorbate + dopamine + dioxygen in the intracellular. 3,4-dihydroxyphenetylamine,ascorbate:oxygen oxidoreductase (beta-hydroxylating) (EC 1.14.17.1), encoded by Tbh. KEGG R02535.
- H(+) + L-dopa zwitterion <=> CO(2) + dopamine in the intracellular. 3,4-Dihydroxy-L-phenylalanine carboxy-lyase (EC 4.1.1.25, 4.1.1.28), encoded by Tdc1 or Ddc. KEGG R02080.
- H(+) + L-tyrosine zwitterion <=> CO(2) + tyramine in the intracellular. L-tyrosine carboxy-lyase (tyramine-forming) (EC 4.1.1.25, 4.1.1.28), encoded by Tdc1 or Ddc. KEGG R00736.
- H(+) + 4-maleylacetoacetate <=> homogentisate + dioxygen in the intracellular. Homogentisate:oxygen 1,2-oxidoreductase (decyclizing) (EC 1.13.11.5), encoded by hgo. KEGG R02519.
- 5,6,7,8-tetrahydrobiopterin + dioxygen + L-tyrosine zwitterion <=> H2O + D-erythro-7,8-dihydrobiopterin + L-dopa zwitterion in the intracellular. L-Tyrosine,tetrahydrobiopterin:oxygen oxidoreductase (3-hydroxylating) (EC 1.14.16.2), encoded by ple. KEGG R01815.
- dioxygen + 2 L-tyrosine zwitterion <=> 2 L-dopa zwitterion in the intracellular. 1,2-Benzenediol:oxygen oxidoreductase (EC 1.10.3.1, 1.14.18.1), encoded by ple. KEGG R00031, R00731.
- 3,4-dihydroxyphenylethyleneglycol + NAD(+) <=> H(+) + NADH(2-) + 3,4-dihydroxymandelaldehyde in the intracellular. 3,4-dihydroxyphenylethyleneglycol:NAD+ oxidoreductase (EC 1.1.1.1), encoded by Fdh. KEGG R04880.
- H2O + 3-fumarylpyruvate <=> H(+) + pyruvate + fumarate(2-) in the intracellular. 3-fumarylpyruvate fumarylhydrolase (EC 3.7.1.-, 3.7.1.20, 3.7.1.5), encoded by LOC664303. KEGG R01085.
- H2O + 4-fumarylacetoacetate(2-) <=> H(+) + acetoacetate + fumarate(2-) in the intracellular. 4-fumarylacetoacetate fumarylhydrolase (EC 3.7.1.2), encoded by Faa. KEGG R01364.
- 4-maleylacetoacetate <=> 4-fumarylacetoacetate(2-) in the intracellular. 4-Maleylacetoacetate cis-trans-isomerase (EC 5.2.1.2), encoded by LOC662347. KEGG R03181.
- H(+) + S-adenosyl-L-homocysteine + Hordenine <=> S-adenosyl-L-methionine + N-methyltyraminium in the intracellular. R03943 (EC 2.1.1.-), encoded by HemK1. KEGG R03943.

Subsystem: Tyrosine metabolism